Pathway: Phenylalanine metabolism - Fulvitalea axinellae
KEGG pathway fax00360
Organism: Fulvitalea axinellae (Prokaryotes > Bacteria > Bacteroidota > Fulvitalea)
Projected from a reference pathway through KEGG orthologs, so not all of it need apply to this organism.
Class: Metabolism > Amino acid metabolism

## Reactions
* (3S)-3-Hydroxyadipyl-CoA => 3-Oxoadipyl-CoA. (3S)-3-Hydroxyadipyl-CoA + NAD+ <=> 3-Oxoadipyl-CoA + NADH + H+ (R06941, EC 1.1.1.157). Catalysed by 3-hydroxybutyryl-CoA dehydrogenase: hbd (FUAX_23100), FUAX_27100, FUAX_37760.
* Phenylpyruvate <=> L-Phenylalanine. L-Phenylalanine + 2-Oxoglutarate <=> Phenylpyruvate + L-Glutamate (R00694, EC 2.6.1.1, 2.6.1.9). Catalysed by aspartate aminotransferase: aspC1 (FUAX_04080); histidinol-phosphate aminotransferase: hisC_1 (FUAX_08210), hisC_2 (FUAX_35930).
* D-Phenylalanine => Phenylpyruvate. D-Phenylalanine + H2O + Quinone <=> Phenylpyruvate + Ammonia + Hydroquinone (R01374, EC 1.4.5.1). Catalysed by D-amino-acid dehydrogenase: dadA (FUAX_31250).
* Phenylpyruvate => 2-Hydroxyphenylacetate. Phenylpyruvate + Oxygen <=> 2-Hydroxyphenylacetate + CO2 (R01372, EC 1.13.11.27). Catalysed by 4-hydroxyphenylpyruvate dioxygenase: hppD (FUAX_23810).
* L-Phenylalanine => L-Tyrosine. Tetrahydrobiopterin + L-Phenylalanine + Oxygen <=> Dihydrobiopterin + L-Tyrosine + H2O (R01795, EC 1.14.16.1). Catalysed by phenylalanine-4-hydroxylase: FUAX_23850.
